Glycerol degradation via glycerol kinase pathway in Mesorhizobium erdmanii

Class: Polyol metabolism. Proteins placed by automatic annotation (unreviewed entries).

Sub-pathway: sn-glycerol 3-phosphate from glycerol
Step 1 of 1: glycerol kinase (EC 2.7.1.30). Genes: glpK (EB233_19110, A0A6M7UJN0)
  glycerol + ATP = sn-glycerol 3-phosphate + ADP + H(+) [RHEA:21644]
